A KEGG organism pathway
Organism: Pontibacter actiniarum (Prokaryotes > Bacteria > Bacteroidota > Pontibacter)
The steps and any description are KEGG's general ones. This genome's genes are matched to them by orthology.
Only part of this genome's gene assignments is listed here.

Reactions
- Daidzin => Daidzein. Daidzin + H2O <=> Daidzein + beta-D-Glucose (R13051, EC 3.2.1.21). Catalysed by beta-glucosidase: CA264_12545, CA264_13970.
- Genistin => Genistein. Genistin + H2O <=> Genistein + beta-D-Glucose (R13052, EC 3.2.1.21). Catalysed by beta-glucosidase: CA264_12545, CA264_13970.
- Isoquercitrin => Quercetin. Isoquercitrin + H2O <=> Quercetin + beta-D-Glucose (R13065, EC 3.2.1.21). Catalysed by beta-glucosidase: CA264_12545, CA264_13970.
- Naringenin 7-O-beta-D-glucoside => Naringenin. Naringenin 7-O-beta-D-glucoside + H2O <=> Naringenin + beta-D-Glucose (R13081, EC 3.2.1.21). Catalysed by beta-glucosidase: CA264_12545, CA264_13970.

Name of this pathway: Degradation of flavonoids - Pontibacter actiniarum
KEGG pathway pact00946
Class: Metabolism > Biosynthesis of other secondary metabolites
